9749 (GEMsforTrophicLevels): C5-branched dibasic acid metabolism
Organism: Delphinapterus leucas
8 reactions and 4 genes.

- (3S)-citramalyl-CoA <-> H2O + itaconyl-CoA in the mitochondria. HMR_8664 (EC 4.2.1.56), no gene assigned.
- CoA + GTP + itaconate <-> GDP + itaconyl-CoA + Pi in the mitochondria. HMR_8662 (EC 6.2.1.5), encoded by (SUCLG2 and SUCLG1) or ((SUCLA2 or ENSDLEG00000021187) and SUCLG1).
- ADP + itaconyl-CoA + Pi <-> ATP + CoA + itaconate in the mitochondria. HMR_8663 (EC 6.2.1.5), encoded by (SUCLG2 and SUCLG1) or ((SUCLA2 or ENSDLEG00000021187) and SUCLG1).
- (3S)-citramalyl-CoA <-> H2O + mesaconyl-CoA in the mitochondria. HMR_8665 (EC 4.2.1.56), no gene assigned.
- ADP + mesaconyl-CoA + Pi <-> ATP + CoA + mesaconate in the mitochondria. HMR_8667 (EC 6.2.1.5), encoded by (SUCLG2 and SUCLG1) or ((SUCLA2 or ENSDLEG00000021187) and SUCLG1).
- CoA + GTP + mesaconate <-> GDP + mesaconyl-CoA + Pi in the mitochondria. HMR_8668 (EC 6.2.1.5), encoded by (SUCLG2 and SUCLG1) or ((SUCLA2 or ENSDLEG00000021187) and SUCLG1).
- H2O + mesaconyl-CoA -> acetyl-CoA + pyruvate in the mitochondria. HMR_8669, no gene assigned.
- (3S)-citramalyl-CoA -> acetyl-CoA + pyruvate in the mitochondria. HMR_8666 (EC 4.1.3.25), no gene assigned.

Genes: SUCLG2, SUCLG1, SUCLA2, ENSDLEG00000021187